# Cell cycle organisation > DNA replication > initiation > replicated DNA checkpoint protein (TopBP1)

Organism: Petunia axillaris
Source: MapMan bin assignment (PLAZA 5.0)

Genes assigned to this bin (2):
- Peaxi162Scf00058g03010
- Peaxi162Scf00001g10213

Identifier: 13.2.2.4
Parent bin: Cell cycle organisation > DNA replication > initiation
